Organism: Trochodendron aralioides
Source: MapMan bin assignment (PLAZA 5.0)

Subunit alpha (3):
TAR624G0821, TAR629G2548, TAR629G2665

Subunit beta (4):
TAR068G0004, TAR369G1075, TAR376G0689, TAR623G1324

MapMan bin: RNA biosynthesis > RNA polymerase II-dependent transcription > transcription initiation > TFIIf basal transcription factor heterodimer
Identifier: 15.3.3.4
Parent bin: RNA biosynthesis > RNA polymerase II-dependent transcription > transcription initiation
Child terms with annotated genes: RNA biosynthesis > RNA polymerase II-dependent transcription > transcription initiation > TFIIf basal transcription factor heterodimer > subunit alpha (3); RNA biosynthesis > RNA polymerase II-dependent transcription > transcription initiation > TFIIf basal transcription factor heterodimer > subunit beta (4)
